A KEGG organism pathway
Organism: Vibrio qinghaiensis (Prokaryotes > Bacteria > other Gammaproteobacteria > Vibrio)
The steps and any description are KEGG's general ones. This genome's genes are matched to them by orthology.

Reactions:
- Acetyl-CoA <=> Acetoacetyl-CoA. 2 Acetyl-CoA <=> CoA + Acetoacetyl-CoA (R00238, EC 2.3.1.9). Catalysed by acetyl-CoA C-acetyltransferase: CCZ37_17615.
- Succinate <=> Fumarate. Quinone + Succinate <=> Hydroquinone + Fumarate (R02164, EC 1.3.5.1). Catalysed by succinate dehydrogenase flavoprotein subunit: CCZ37_09065; succinate dehydrogenase iron-sulfur subunit: sdhB (CCZ37_09060); succinate dehydrogenase cytochrome b subunit: CCZ37_09075; succinate dehydrogenase membrane anchor subunit: sdhD (CCZ37_09070); succinate dehydrogenase flavoprotein subunit: CCZ37_11805; succinate dehydrogenase iron-sulfur subunit: CCZ37_11810.
- Butanal => Butanoyl-CoA. Butanal + CoA + NAD+ <=> Butanoyl-CoA + NADH + H+ (R01172, EC 1.2.1.10). Catalysed by acetaldehyde dehydrogenase / alcohol dehydrogenase: CCZ37_08780.
- Crotonoyl-CoA => Butanoyl-CoA. Butanoyl-CoA + NAD+ <=> Crotonoyl-CoA + NADH + H+ (R01171, EC 1.3.1.44). Catalysed by enoyl-[acyl-carrier protein] reductase / trans-2-enoyl-CoA reductase (NAD+): CCZ37_05155, CCZ37_14925.
- Crotonoyl-CoA <=> (S)-3-Hydroxybutanoyl-CoA. (S)-3-Hydroxybutanoyl-CoA <=> Crotonoyl-CoA + H2O (R03026, EC 4.2.1.17). Catalysed by 3-hydroxyacyl-CoA dehydrogenase / enoyl-CoA hydratase / 3-hydroxybutyryl-CoA epimerase: CCZ37_08365; 3-hydroxyacyl-CoA dehydrogenase / enoyl-CoA hydratase / 3-hydroxybutyryl-CoA epimerase / enoyl-CoA isomerase: fadB (CCZ37_13200).
- (S)-3-Hydroxybutanoyl-CoA <=> Acetoacetyl-CoA. (S)-3-Hydroxybutanoyl-CoA + NAD+ <=> Acetoacetyl-CoA + NADH + H+ (R01975, EC 1.1.1.35). Catalysed by 3-hydroxyacyl-CoA dehydrogenase / enoyl-CoA hydratase / 3-hydroxybutyryl-CoA epimerase: CCZ37_08365; 3-hydroxyacyl-CoA dehydrogenase / enoyl-CoA hydratase / 3-hydroxybutyryl-CoA epimerase / enoyl-CoA isomerase: fadB.
- (S)-3-Hydroxybutanoyl-CoA <=> (R)-3-Hydroxybutanoyl-CoA (R03276, EC 5.1.2.3). Catalysed by 3-hydroxyacyl-CoA dehydrogenase / enoyl-CoA hydratase / 3-hydroxybutyryl-CoA epimerase: CCZ37_08365; 3-hydroxyacyl-CoA dehydrogenase / enoyl-CoA hydratase / 3-hydroxybutyryl-CoA epimerase / enoyl-CoA isomerase: fadB.
- (R)-3-Hydroxybutanoyl-CoA <=> Acetoacetyl-CoA. (R)-3-Hydroxybutanoyl-CoA + NADP+ <=> Acetoacetyl-CoA + NADPH + H+ (R01977, EC 1.1.1.36). Catalysed by acetoacetyl-CoA reductase: CCZ37_17620.
- (R)-3-Hydroxybutanoyl-CoA <=> Poly-beta-hydroxybutyrate. n (R)-3-Hydroxybutanoyl-CoA <=> Poly-beta-hydroxybutyrate + n CoA (R04254, EC 2.3.1.304). Catalysed by poly[(R)-3-hydroxyalkanoate] polymerase subunit PhaC: CCZ37_17605.
- Glutaconyl-1-CoA => Crotonoyl-CoA. Glutaconyl-1-CoA <=> Crotonoyl-CoA + CO2 (R03028, EC 1.3.8.6, 7.2.4.5). Catalysed by carboxybiotin decarboxylase: CCZ37_02320.

Other genes on the map:
- CCZ37_11815: fumarate reductase subunit

This pathway is Butanoate metabolism - Vibrio qinghaiensis.
KEGG pathway vqi00650
Class: Metabolism > Carbohydrate metabolism
